Isopentenyl diphosphate biosynthesis via mevalonate pathway in Henningerozyma blattae CBS 6284

Class: Isoprenoid biosynthesis. Proteins placed by automatic annotation (unreviewed entries).

Sub-pathway: isopentenyl diphosphate from (R)-mevalonate
Step 1 of 3: mevalonate kinase (EC 2.7.1.36). Genes: TBLA0D01180 (TBLA_0D01180, I2H2M4)
  (R)-mevalonate + ATP = (R)-5-phosphomevalonate + ADP + H(+) [RHEA:17065]
Step 2 of 3: phosphomevalonate kinase (EC 2.7.4.2). Genes: TBLA0B03450 (TBLA_0B03450, I2GYI4)
  (R)-5-phosphomevalonate + ATP = (R)-5-diphosphomevalonate + ADP [RHEA:16341]
Step 3 of 3: diphosphomevalonate decarboxylase (EC 4.1.1.33). Genes: TBLA0F04250 (TBLA_0F04250, I2H6F6)
  (R)-5-diphosphomevalonate + ATP = isopentenyl diphosphate + ADP + CO2 + phosphate [RHEA:23732]
